Organism: Oropetium thomaeum
Source: MapMan bin assignment (PLAZA 5.0)

Membrane V0 subcomplex (8):
Ot_Chr10_gn30234 Ot_Chr1_gn30501 Ot_Chr2_gn32685 Ot_Chr3_g18794 Ot_Chr3_g19443 Ot_Chr3_g19544 Ot_Chr4_gn35136 Ot_Chr5_g15268

Peripheral V1 subcomplex (14):
Ot_Chr1_g04711, Ot_Chr1_g18348, Ot_Chr1_g18928, Ot_Chr2_g15677, Ot_Chr2_g17594, Ot_Chr3_g11717, Ot_Chr3_g17851, Ot_Chr5_g03348, Ot_Chr5_g04061, Ot_Chr6_g01598, Ot_Chr6_g01846, Ot_Chr7_g04783, Ot_Chr7_g13583, Ot_Chr9_g23214

Assembly factor (1):
Ot_Chr6_g01668

MapMan bin: Solute transport > primary active transport > V-type ATPase complex
Identifier: 24.1.1
Parent bin: Solute transport > primary active transport
Child terms with annotated genes: Solute transport > primary active transport > V-type ATPase complex > membrane V0 subcomplex (8); Solute transport > primary active transport > V-type ATPase complex > peripheral V1 subcomplex (14); Solute transport > primary active transport > V-type ATPase complex > assembly factor (VMA21) (1)
